# External stimuli response > pathogen > pattern-triggered immunity (PTI) network > bacterial elicitor response

Organism: Pisum sativum
Source: MapMan bin assignment (PLAZA 5.0)

External stimuli response > pathogen > pattern-triggered immunity (PTI) network > bacterial elicitor response > FLS2-BAK1 flagellin receptor complex (7):
- Psat1g218080
- Psat1g218160
- Psat3g139680
- Psat5g123760
- Psat5g284720
- Psat6g188560
- Psat7g091800

External stimuli response > pathogen > pattern-triggered immunity (PTI) network > bacterial elicitor response > protein kinase (BSK1) (1):
- Psat2g001560

External stimuli response > pathogen > pattern-triggered immunity (PTI) network > bacterial elicitor response > protein kinase (PCRK) (3):
Psat3g043240, Psat6g071880, Psat7g216080

Identifier: 26.9.1.1
Parent bin: External stimuli response > pathogen > pattern-triggered immunity (PTI) network
Child terms with annotated genes: External stimuli response > pathogen > pattern-triggered immunity (PTI) network > bacterial elicitor response > FLS2-BAK1 flagellin receptor complex (7); External stimuli response > pathogen > pattern-triggered immunity (PTI) network > bacterial elicitor response > protein kinase (BSK1) (1); External stimuli response > pathogen > pattern-triggered immunity (PTI) network > bacterial elicitor response > protein kinase (PCRK) (3)
